Folate biosynthesis in Roseomonas gilardii U14 5
Subsystem of EMBL GEMs Roseomonas gilardii U14 5, a genome-scale metabolic model of Roseomonas gilardii U14 5. It holds 3 reactions and 1 gene.
The model file names no subsystems; reactions are grouped by the subsystem or pathway that their identifiers have in BiGG, VMH, KEGG or MetaCyc, so a group may be only a fragment of its pathway.

1. Dihydroneopterin aldolase
   Dihydroneopterin -> Glycolaldehyde + 2 Amino 4 hydroxy 6 hydroxymethyl 7 8 dihydropteridine  (cytosol)

2. Dihydropteroate synthase
   4-Aminobenzoate + 2 Amino 4 hydroxy 6 hydroxymethyl 7 8 dihydropteridine -> Dihydropteroate + H2O  (cytosol)
   Genes: WP_075799991.1

3. PABB, EC 2.6.1.85
   Chorismate + Ammonium -> 4-amino-4-deoxychorismate + H2O  (cytosol)